partial TCA cycle (obligate autotrophs) in Chrysoparadoxa australica
Subsystem of phaeogem Chrysoparadoxa australica, a genome-scale metabolic model of Chrysoparadoxa australica. It holds 6 reactions and 33 genes.

reaction | equation | compartment | EC | gene rule | PMID
FUMHYDR-RXN: (S)-Malate hydro-lyase | (S)-malate <=> fumarate + H2O | cytosol | - | (C_australica_Contig_22_15_1) or (C_australica_Contig_81_5_1) or (C_australica_Contig_788_6_1) or (C_australica_Contig_184_20_2) or (C_australica_Contig_6187_1_1 and C_australica_Contig_3556_1_1) | -
RXN-14971 | an electron-transfer quinone + succinate <=> an electron-transfer quinol + fumarate | cytosol | - | (C_australica_Contig_965_9_1) or (C_australica_Contig_14_11_4) or (C_australica_Contig_10202_1_1 and C_australica_Contig_717_4_1) or (C_australica_Contig_647_3_1) or (C_australica_Contig_3149_1_1) or (C_australica_Contig_717_4_1) or (C_australica_Contig_21579_1_1) or (C_australica_Contig_2466_2_1 and C_australica_Contig_21579_1_1 and C_australica_Contig_14_11_4) or (C_australica_Contig_10734_1_1 and C_australica_Contig_5873_1_1 and C_australica_Contig_17857_1_1) or (C_australica_Contig_7404_2_1) or (C_australica_Contig_647_3_1 and C_australica_Contig_3149_1_1) or (C_australica_Contig_10734_1_1 and C_australica_Contig_965_9_1 and C_australica_Contig_5873_1_1 and C_australica_Contig_17857_1_1) or (C_australica_Contig_2524_4_1) | -
MALATE-DEHYDROGENASE-ACCEPTOR-RXN: Malate dehydrogenase (ubiquinone 8 as acceptor) | an electron-transfer quinone + (S)-malate <=> an electron-transfer quinol + oxaloacetate | cytosol | - | C_australica_Contig_10364_1_1 | -
CITSYN-RXN: Citrate oxaloacetate-lyase ((pro-3S)-CH2COO- -> acetyl-CoA) | acetyl-CoA + H2O + oxaloacetate => citrate + CoA + H+ | cytosol | - | (C_australica_Contig_1769_1_1 and C_australica_Contig_3970_1_1) or (C_australica_Contig_54_25_1) or (C_australica_Contig_3970_1_1) or (C_australica_Contig_10133_3_1 and C_australica_Contig_20566_1_1) or (C_australica_Contig_10133_3_1 and C_australica_Contig_20566_1_1 and C_australica_Contig_3970_1_1 and C_australica_Contig_1769_1_1 and C_australica_Contig_16221_1_1) | -
ISOCITDEH-RXN: IDH (ambiguous) | D-threo-isocitrate + NADP+ <=> 2-oxoglutarate + CO2 + NADPH | cytosol | - | (C_australica_Contig_490_7_1) or (C_australica_Contig_3987_2_1) or (C_australica_Contig_8438_1_1) or (C_australica_Contig_21769_1_1) | -
PEPCARBOX-RXN: phosphoenolpyruvate carboxylase | phosphoenolpyruvate + hydrogencarbonate => phosphate + oxaloacetate | cytosol | - | (C_australica_Contig_6340_1_1) or (C_australica_Contig_870_2_1) or (C_australica_Contig_10_13_1) or (C_australica_Contig_6340_1_1 and C_australica_Contig_10_13_1) | -

Genes: C_australica_Contig_1769_1_1, C_australica_Contig_3970_1_1, C_australica_Contig_54_25_1, C_australica_Contig_10133_3_1, C_australica_Contig_20566_1_1, C_australica_Contig_16221_1_1, C_australica_Contig_22_15_1, C_australica_Contig_81_5_1, C_australica_Contig_788_6_1, C_australica_Contig_184_20_2, C_australica_Contig_6187_1_1, C_australica_Contig_3556_1_1, C_australica_Contig_490_7_1, C_australica_Contig_3987_2_1, C_australica_Contig_8438_1_1, C_australica_Contig_21769_1_1, C_australica_Contig_10364_1_1, C_australica_Contig_6340_1_1, C_australica_Contig_870_2_1, C_australica_Contig_10_13_1, C_australica_Contig_965_9_1, C_australica_Contig_14_11_4, C_australica_Contig_10202_1_1, C_australica_Contig_717_4_1, C_australica_Contig_647_3_1, C_australica_Contig_3149_1_1, C_australica_Contig_21579_1_1, C_australica_Contig_2466_2_1, C_australica_Contig_10734_1_1, C_australica_Contig_5873_1_1, C_australica_Contig_17857_1_1, C_australica_Contig_7404_2_1, C_australica_Contig_2524_4_1